Calvin cycle

Organism: Triticum urartu
Source: Plant Reactome R-TUR-1119519; GO: reductive pentose-phosphate cycle (GO:0019253)

Inferred computationally, by protein orthology, from the curated rice pathway; names of forms and residue numbers follow that pathway's proteins.

Parent pathway: Carbohydrate metabolism

Steps (the source gives no order; links and order are inferred where one step's product is used by another):

(1) D-glyceraldehyde 3-phosphate <=> dihydroxyacetone phosphate
Inputs: D-glyceraldehyde-3-phosphate
Outputs: DHAP
Compartment: plastid stroma
Enzyme or catalyst: Triosephosphate isomerase, triose-phosphate isomerase activity (EC 5.3.1.1)
Where:
  D-glyceraldehyde-3-phosphate = glyceraldehyde 3-phosphate
  DHAP = glycerone phosphate(2-)
  Triosephosphate isomerase = any of TIM, LOC125548812
Follows, from another pathway: Fructose 1,6-bisphosphate <=> dihydroxyacetone phosphate + glyceraldehyde 3-phosphate [cytosol] (in Cytosolic glycolysis)
Followed by: step 2

(2) Fructose 1,6-bisphosphate <=> dihydroxyacetone phosphate + glyceraldehyde 3-phosphate
Inputs: DHAP + D-glyceraldehyde-3-phosphate
Outputs: D-Fructose 1,6-bisphosphate
Compartment: plastid stroma
Enzyme or catalyst: fructose-bisphospate aldolase, fructose-bisphosphate aldolase activity (EC 4.1.2.13)
Where:
  D-Fructose 1,6-bisphosphate = beta-D-fructofuranose 1,6-bisphosphate(4-)
  fructose-bisphospate aldolase = any of LOC125525375, LOC125542329, LOC125517954, Homologues of fructose-bisphospate aldolase (LOC_OS01G67860.1)
  Homologues of fructose-bisphospate aldolase (LOC_OS01G67860.1) = any of LOC125545476, LOC125545478
Follows, from another pathway: D-glyceraldehyde 3-phosphate + NAD+ + orthophosphate <=> 1,3-bisphospho-D-glycerate + NADH + H+ [cytosol] (in Cytosolic glycolysis)
Followed by: step 3

(3) Fructose-bisphosphatase
Inputs: D-Fructose 1,6-bisphosphate + H2O
Outputs: Fru(6)P + Pi
Compartment: plastid stroma
Enzyme or catalyst: fructose-1,6-bisphosphatase, fructose 1,6-bisphosphate 1-phosphatase activity (EC 3.1.3.11)
Where:
  Fru(6)P = D-fructofuranose 6-phosphate(2-)
  fructose-1,6-bisphosphatase = any of HCEF1, LOC125519761
Follows, from another pathway: Fructose 1,6-bisphosphate <=> dihydroxyacetone phosphate + glyceraldehyde 3-phosphate [cytosol] (in Cytosolic glycolysis)
Followed by: step 4

(4) Transketolase
Inputs: Fru(6)P + D-glyceraldehyde-3-phosphate
Outputs: D-xylulose-5-phosphate + D-erythrose-4-phosphate
Compartment: plastid stroma
Enzyme or catalyst: transketolase, transketolase activity (EC 2.2.1.1)
Where:
  transketolase = any of LOC125520637, LOC125535424
Followed by: step 7

(5) Sedoheptulose-bisphosphatase
Inputs: H2O + D-sedoheptulose-1,7-bisphosphate
Outputs: Pi + D-sedoheptulose-7-phosphate
Compartment: plastid stroma
Enzyme or catalyst: TuG1812S0000203700.01, sedoheptulose-bisphosphatase activity (EC 3.1.3.37)
Where:
  D-sedoheptulose-1,7-bisphosphate = sedoheptulose 1,7-bisphosphate(4-)
  D-sedoheptulose-7-phosphate = sedoheptulose 7-phosphate(2-)
Followed by: step 6

(6) Transketolase
Inputs: D-glyceraldehyde-3-phosphate + D-sedoheptulose-7-phosphate
Outputs: D-ribose-5-phosphate + D-xylulose-5-phosphate
Compartment: plastid stroma
Enzyme or catalyst: transketolase, transketolase activity (EC 2.2.1.1)
Where:
  D-ribose-5-phosphate = aldehydo-D-ribose 5-phosphate
Followed by: step 7, step 8

(7) ribulose phosphate 3-epimerase
Inputs: D-xylulose-5-phosphate
Outputs: D-ribulose-5-phosphate
Compartment: plastid stroma
Enzyme or catalyst: ribulose-phosphate 3-epimerase, D-ribulose-phosphate 3-epimerase activity (EC 5.1.3.1)
Where:
  ribulose-phosphate 3-epimerase = any of LOC125509889, RPE
Followed by: step 9

(8) Ribose 5-phosphate epimerase
Inputs: D-ribose-5-phosphate
Outputs: D-ribulose-5-phosphate
Compartment: plastid stroma
Enzyme or catalyst: Ribose-5-phosphate isomerase, ribose-5-phosphate isomerase activity (EC 5.3.1.6)
Where:
  Ribose-5-phosphate isomerase = any of TuG1812S0002252400.01, Homologues of ribose-5-phosphate isomerase A (LOC_OS07G08030.1)
  Homologues of ribose-5-phosphate isomerase A (LOC_OS07G08030.1) = any of LOC125513705, LOC125536958
Followed by: step 9

(9) Phosphoribulokinase
Inputs: D-ribulose-5-phosphate + ATP
Outputs: D-ribulose-1,5-bisphosphate + ADP
Compartment: plastid stroma
Enzyme or catalyst: PRK, phosphoribulokinase activity (EC 2.7.1.19)
Where:
  D-ribulose-1,5-bisphosphate = D-ribose 1,5-bisphosphate
Followed by: step 10

(10) Ribulose-bisphosphate carboxylase
Inputs: D-ribulose-1,5-bisphosphate + CO2 + H2O
Outputs: 3PG + H+
Compartment: plastid stroma
Enzyme or catalyst: Homologues of ribulose bisphosphate carboxylase small chain (LOC_OS12G17600.1), ribulose-bisphosphate carboxylase activity (EC 4.1.1.39)
Where:
  3PG = 3-phosphonato-D-glycerate(3-)
  Homologues of ribulose bisphosphate carboxylase small chain (LOC_OS12G17600.1) = any of RBCS, LOC125508947, LOC125535361
Followed by: step 11

(11) 1,3-bisphospho-D-glycerate + ADP <=> 3-phosphoglycerate + ATP
Inputs: 3PG + ATP
Outputs: ADP + 1,3-Bisphospho-D-glycerate
Compartment: plastid stroma
Enzyme or catalyst: phosphoglycerate kinase, phosphoglycerate kinase activity (EC 2.7.2.3)
Where:
  1,3-Bisphospho-D-glycerate = 3-phosphonato-D-glyceroyl phosphate(4-)
  phosphoglycerate kinase = any of LOC125517439, LOC125522523
Follows, from another pathway: D-glyceraldehyde 3-phosphate + NAD+ + orthophosphate <=> 1,3-bisphospho-D-glycerate + NADH + H+ [cytosol] (in Cytosolic glycolysis)

Genes (23): HCEF1, LOC125508947, LOC125509889, LOC125513705, LOC125517439, LOC125517954, LOC125519761, LOC125520637, LOC125522523, LOC125525375, LOC125535361, LOC125535424, LOC125536958, LOC125542329, LOC125545476, LOC125545478, LOC125548812, PRK, RBCS, RPE, TIM, TuG1812S0000203700.01, TuG1812S0002252400.01